Glycolysis/gluconeogenesis in Butyrivibrio crossotus DSM 2876
Subsystem of AGORA2 Butyrivibrio crossotus DSM 2876, a genome-scale metabolic model of Butyrivibrio crossotus DSM 2876, version 2.01. It holds 22 reactions and 22 genes.

reaction | equation | compartment | EC | gene rule | PMID
alcohol dehydrogenase (ethanol) | Ethanol + NAD+ <-> Acetaldehyde + H+ + NADH | cytosol | 1.1.1.1, 1.1.1.71 | 511680.4.peg.2235 | -
Enolase | D-Glycerate 2-phosphate <-> H2O + Phosphoenolpyruvate | cytosol | 4.2.1.11 | 511680.4.1085_3.peg | -
Pyruvate Kinase | ADP + H+ + Phosphoenolpyruvate -> ATP + Pyruvate | cytosol | 2.7.1.40 | 511680.4.2030_36.peg or 511680.4.301_36.peg | -
L-Lactate Dehydrogenase | L-lactate + NAD+ <-> H+ + NADH + Pyruvate | cytosol | 1.1.1.27 | - | -
Pyruvate,phosphate dikinase. | ATP + phosphate + Pyruvate -> AMP + H+ + Phosphoenolpyruvate + Diphosphate | cytosol | 2.7.9.1 | 511680.4.peg.1975 | -
fructose-1-phosphate kinase | ATP + D-Fructose 1-phosphate -> ADP + D-Fructose 1,6-bisphosphate + H+ | cytosol | 2.7.1.56 | 511680.4.peg.295 | -
Fructose-Bisphosphate Aldolase | D-Fructose 1,6-bisphosphate <-> Dihydroxyacetone phosphate + Glyceraldehyde 3-phosphate | cytosol | 4.1.2.13 | 511680.4.1451_5.peg | -
Triose-Phosphate Isomerase | Dihydroxyacetone phosphate <-> Glyceraldehyde 3-phosphate | cytosol | 5.3.1.1 | 511680.4.1589_45.peg | -
Glyceraldehyde-3-Phosphate Dehydrogenase | Glyceraldehyde 3-phosphate + NAD+ + phosphate <-> 3-Phospho-D-glyceroyl phosphate + H+ + NADH | cytosol | 1.2.1.12, 1.2.1.59 | - | -
Phosphoglycerate Kinase | 3-Phospho-D-glycerate + ATP <-> 3-Phospho-D-glyceroyl phosphate + ADP | cytosol | 2.7.2.3 | 511680.4.1590_30.peg | -
glucose-1-phosphate adenylyltransferase | ATP + D-Glucose 1-phosphate + H+ -> ADP alpha-D-glucoside(2-) + Diphosphate | cytosol | 2.7.7.27 | 511680.4.peg.513 and 511680.4.peg.514 | -
Hexokinase (D-Glucose:ATP) | ATP + D-glucose -> ADP + D-Glucose 6-phosphate + H+ | cytosol | 2.7.1.1, 2.7.1.2 | 511680.4.peg.1331 | -
alpha-D-Glucose 6-phosphate ketol-isomerase | D-Glucose 6-phosphate <-> beta-D-glucose 6-phosphate | cytosol | 5.3.1.9 | 511680.4.peg.2316 | -
beta-D-Glucose 6-phosphate ketol-isomerase | beta-D-glucose 6-phosphate <-> D-Fructose 6-phosphate | cytosol | 5.3.1.9 | 511680.4.peg.2316 | -
Phosphofructokinase | ATP + D-Fructose 6-phosphate -> ADP + D-Fructose 1,6-bisphosphate + H+ | cytosol | 2.7.1.11 | 511680.4.1325_22.peg or 511680.4.248_22.peg | -
Pyrophosphate--fructose 6-phosphate 1-phosphotransferase, beta subunit (EC 2.7.1.90) | D-Fructose 6-phosphate + Diphosphate -> D-Fructose 1,6-bisphosphate + H+ + phosphate | cytosol | 2.7.1.90 | 511680.4.2168_26.peg | -
Glucose-6-Phosphate Isomerase | D-Glucose 6-phosphate <-> D-Fructose 6-phosphate | cytosol | 5.3.1.9 | 511680.4.2316_27.peg | -
ATPD-glucose 6-phosphotransferase | ATP + beta D-glucose -> ADP + beta-D-glucose 6-phosphate + H+ | cytosol | 2.7.1.1 | 511680.4.peg.1331 | -
pyruvate dehydrogenase (dihydrolipoamide) reversible | S-Acetyldihydrolipoamide + CoA <-> Acetyl-CoA + dihydrolipoamide | cytosol | 2.3.1.12 | - | -
pyruvate dehydrogenase (dihydrolipoamide dehydrogenase) | dihydrolipoamide + NAD+ -> H+ + lipoamide + NADH | cytosol | 1.8.1.4 | - | -
Phosphofructokinase | ATP + D-Tagatose 6-phosphate -> ADP + H+ + D-Tagatose 1,6-biphosphate | cytosol | 2.7.1.11 | 511680.4.peg.1325 or 511680.4.peg.2168 or 511680.4.peg.248 or 511680.4.peg.295 | -
Phosphoglycerate Mutase | D-Glycerate 2-phosphate <-> 3-Phospho-D-glycerate | cytosol | 5.4.2.1, 5.4.2.11, 5.4.2.12 | 511680.4.1581_34.peg or 511680.4.351_33.peg | -

Genes: 511680.4.peg.2235, 511680.4.1085_3.peg, 511680.4.1451_5.peg, 511680.4.peg.295, 511680.4.peg.2316, 511680.4.peg.513, 511680.4.peg.514, 511680.4.peg.1331, 511680.4.1325_22.peg, 511680.4.248_22.peg, 511680.4.2168_26.peg, 511680.4.peg.1325, 511680.4.peg.2168, 511680.4.peg.248, 511680.4.2316_27.peg, 511680.4.1590_30.peg, 511680.4.1581_34.peg, 511680.4.351_33.peg, 511680.4.peg.1975, 511680.4.2030_36.peg, 511680.4.301_36.peg, 511680.4.1589_45.peg